Regulon: L484_025110 targets
Species: Morus notabilis
Database: PlantRegMap
Method: promoter motif matches that lie in conserved elements or pass the FunTFBS conservation filter

Targets with a functional binding site (FunTFBS) (4):
L484_008959, L484_013053, L484_022643, L484_026965

Targets with a motif in a conserved element (19):
hypothetical, L484_001460, L484_001781, L484_001899, L484_002784, L484_003587, L484_007390, L484_009155, L484_013358, L484_016233, L484_017091, L484_019053, L484_020637, L484_020883, L484_021017, L484_022469, L484_023418, L484_025595, L484_027760
